Ascorbate and aldarate metabolism - Desulfomarina profundi
KEGG pathway dbk00053
Organism: Desulfomarina profundi (Prokaryotes > Bacteria > Thermodesulfobacteriota > Desulfomarina)
Genes are placed on KEGG's reference pathway by orthology. The organism may not use every step.
Class: Metabolism > Carbohydrate metabolism

## UDP-GlcA/GalA biosynthesis, UDP-Glc => UDP-GlcA => UDP-GalA (module M00999, complete in this genome)
1. UDP-glucose => UDP-glucuronate. UDP-glucose + H2O + 2 NAD+ <=> UDP-glucuronate + 2 NADH + 2 H+ (R00286, EC 1.1.1.22). Catalysed by UDPglucose 6-dehydrogenase: DGMP_07640.
2. UDP-glucuronate <=> UDP-D-galacturonate (R01385, EC 5.1.3.6). Catalysed by UDP-glucuronate 4-epimerase: DGMP_09240.

## Further reactions
  D-Glucuronate <=> L-Gulonate. L-Gulonate + NADP+ <=> D-Glucuronate + NADPH + H+ (R01481, EC 1.1.1.2). Catalysed by alcohol dehydrogenase (NADP+): DGMP_19790.

## Compounds on the reference map, across all species
Pyruvate; 2-Oxoglutarate; UDP-glucose; Ascorbate; GDP-mannose; myo-Inositol; UDP-glucuronate; D-Glucuronate; D-Arabinose; D-Xylulose 5-phosphate; L-Arabinose; D-Galacturonate; 2,5-Dioxopentanoate; L-Arabinonate; D-Tagaturonate; UDP-D-galacturonate; 3-Dehydro-L-gulonate; D-Arabinono-1,4-lactone; 5-Dehydro-4-deoxy-D-glucarate; 2-Dehydro-3-deoxy-L-arabinonate; L-Gulonate; D-Glucarate; D-Arabinonate; D-Galactarate; L-Gulono-1,4-lactone; Monodehydroascorbate; L-Ribulose 5-phosphate; L-Arabinono-1,4-lactone; L-Galactono-1,4-lactone; 2-Hydroxy-3-oxopropanoate; Threonate; L-Galactose; GDP-L-galactose; D-Glucuronolactone; beta-D-Glucuronoside; 3-Dehydro-L-threonate; L-xylo-Hexulonolactone; L-Xylulose 5-phosphate; 2-Dehydro-3-deoxy-D-xylonate; 2-Dehydro-3-deoxy-D-glucarate; 1-Phospho-alpha-D-galacturonate; (4R,5S)-4,5,6-Trihydroxy-2,3-dioxohexanoate; D-Glucuronate 1-phosphate; L-Xylonate; L-Lyxonate; Dehydroascorbate; Dehydro-D-arabinono-1,4-lactone; 3-Dehydro-L-gulonate 6-phosphate; L-Gulose; L-Gulose 1-phosphate; GDP-L-gulose; beta-L-Galactose 1-phosphate; L-Galactonate; L-Ascorbate 6-phosphate; D-Galactaro-1,5-lactone; D-Galactaro-1,4-lactone; L-Galactono-1,5-lactone

## Modules complete in this genome
  UDP-GlcA/GalA biosynthesis, UDP-Glc => UDP-GlcA => UDP-GalA (M00999)

## Related pathways
  Citrate cycle (TCA cycle); Pentose and glucuronate interconversions; Fructose and mannose metabolism; Amino sugar and nucleotide sugar metabolism; Glyoxylate and dicarboxylate metabolism
